# D-Amino acid metabolism - Cupriavidus pauculus
KEGG pathway cpau00470
Organism: Cupriavidus pauculus (Prokaryotes > Bacteria > Betaproteobacteria > Cupriavidus)
The steps and any description are KEGG's general ones. This genome's genes are matched to them by orthology.
Class: Metabolism > Metabolism of other amino acids

## Reactions
cis-4-Hydroxy-D-proline => 1-Pyrroline-4-hydroxy-2-carboxylate. cis-4-Hydroxy-D-proline + Acceptor <=> 1-Pyrroline-4-hydroxy-2-carboxylate + Reduced acceptor (R11428, EC 1.5.99.-). Catalysed by D-hydroxyproline dehydrogenase subunit gamma: EHF44_14155.
2,5-Dioxopentanoate => 2-Oxoglutarate. 2,5-Dioxopentanoate + NADP+ + H2O <=> 2-Oxoglutarate + NADPH + H+ (R00264, EC 1.2.1.26). Catalysed by 2,5-dioxopentanoate dehydrogenase: EHF44_18220.
D-Ornithine <=> 5-Amino-2-oxopentanoic acid. D-Ornithine + 2-Oxo acid <=> 5-Amino-2-oxopentanoic acid + D-Amino acid (R02459, EC 2.6.1.21). Catalysed by D-alanine transaminase: EHF44_11515.
D-Arginine <=> 5-Guanidino-2-oxopentanoate. D-Arginine + 2-Oxo acid <=> 5-Guanidino-2-oxopentanoate + D-Amino acid (R02924, EC 2.6.1.21). Catalysed by D-alanine transaminase: EHF44_11515.
L-Alanine <=> D-Alanine (R00401, EC 5.1.1.1). Catalysed by alanine racemase: alr (EHF44_12950).
D-Alanine <=> Pyruvate. D-Alanine + 2-Oxoglutarate <=> Pyruvate + D-Glutamate (R01148, EC 2.6.1.21). Catalysed by D-alanine transaminase: EHF44_11515.
D-Alanine => D-Alanyl-D-alanine. ATP + 2 D-Alanine <=> ADP + Orthophosphate + D-Alanyl-D-alanine (R01150, EC 6.3.2.4). Catalysed by D-alanine-D-alanine ligase: EHF44_07735.
D-Alanine <=> Pyruvate. D-Amino acid + Pyruvate <=> 2-Oxo acid + D-Alanine (R01344, EC 2.6.1.21). Catalysed by D-alanine transaminase: EHF44_11515.
L-Aspartate <=> D-Aspartate (R00491, EC 5.1.1.13). Catalysed by aspartate racemase: EHF44_14090.
D-Glutamine => D-Glutamate. D-Glutamine + H2O <=> D-Glutamate + Ammonia (R01579, EC 3.5.1.38). Catalysed by glutamin-(asparagin-)ase: EHF44_13380.
D-Glutamate => UDP-N-acetylmuramoyl-L-alanyl-D-glutamate. ATP + UDP-N-acetylmuramoyl-L-alanine + D-Glutamate <=> ADP + Orthophosphate + UDP-N-acetylmuramoyl-L-alanyl-D-glutamate (R02783, EC 6.3.2.9). Catalysed by UDP-N-acetylmuramoylalanine--D-glutamate ligase: EHF44_07715.
L-Glutamate <=> D-Glutamate (R00260, EC 5.1.1.3). Catalysed by glutamate racemase: EHF44_11400.
D-Serine <=> Pyruvate. D-Serine <=> Pyruvate + Ammonia (R00221, EC 4.3.1.18). Catalysed by D-serine dehydratase: EHF44_25445, EHF44_20530.
D-Phenylalanine => Phenylpyruvate. D-Phenylalanine + H2O + Quinone <=> Phenylpyruvate + Ammonia + Hydroquinone (R01374, EC 1.4.5.1). Catalysed by D-amino-acid dehydrogenase: EHF44_01925, EHF44_02140.
D-Phenylalanine <=> Phenylpyruvate. D-Phenylalanine + 2-Oxoglutarate <=> Phenylpyruvate + D-Glutamate (R01582, EC 2.6.1.21). Catalysed by D-alanine transaminase: EHF44_11515.
D-Threonine <=> Acetaldehyde + Glycine. D-Threonine <=> Glycine + Acetaldehyde (R08195, EC 4.1.2.42). Catalysed by D-threonine aldolase: EHF44_19035.
LL-2,6-Diaminoheptanedioate <=> meso-2,6-Diaminoheptanedioate (R02735, EC 5.1.1.7). Catalysed by diaminopimelate epimerase: EHF44_04635.
meso-2,6-Diaminoheptanedioate => L-Lysine. meso-2,6-Diaminoheptanedioate <=> L-Lysine + CO2 (R00451, EC 4.1.1.20). Catalysed by diaminopimelate decarboxylase: lysA (EHF44_06900).
D-Lysine => 6-Amino-2-oxohexanoate. D-Lysine + 2-Oxo acid <=> 6-Amino-2-oxohexanoate + D-Amino acid (R02851, EC 2.6.1.21). Catalysed by D-alanine transaminase: EHF44_11515.

## Compounds on the reference map, across all species
Pyruvate; L-Glutamate; 2-Oxoglutarate; Oxaloacetate; Glycine; L-Alanine; L-Lysine; L-Aspartate; L-Arginine; L-Glutamine; L-Serine; L-Methionine; L-Ornithine; L-Phenylalanine; Acetaldehyde; L-Cysteine; D-Alanine; Putrescine; L-Histidine; L-Proline; Phenylpyruvate; L-Threonine; D-Glutamate; D-Aspartate; 5-Aminopentanoate; 2,5-Dioxopentanoate; D-Ornithine; N-Acetyl-L-glutamate; LL-2,6-Diaminoheptanedioate; meso-2,6-Diaminoheptanedioate; UDP-N-acetylmuramoyl-L-alanyl-D-glutamate; D-Lysine; D-Serine; D-Proline; D-Arginine; D-Cysteine; D-Glutamine; D-Threonine; D-Methionine; D-Alanyl-D-alanine; 5-Amino-2-oxopentanoic acid; Hydroxyproline; 4-Methylthio-2-oxobutanoic acid; Bacitracin; Cadaverine; D-Lombricine; 5-Oxo-D-proline; D-Phenylalanine; N-Phospho-D-lombricine; 6-Amino-2-oxohexanoate; 2-Amino-4-oxopentanoic acid; cis-4-Hydroxy-D-proline; 1-Pyrroline-2-carboxylate; 5-Guanidino-2-oxopentanoate; 5-D-Glutamyl-D-glutamyl-peptide; (2R,4S)-2,4-Diaminopentanoate; O-D-Alanyl-poly(ribitol phosphate); 1-Pyrroline-4-hydroxy-2-carboxylate; D-Alanyl-alanyl-poly(glycerolphosphate); (2R,5S)-2,5-Diaminohexanoate; N-Acetyl-D-phenylalanine; 2-Amino-5-oxohexanoate; Linatine; 2-Oxo-4-hydroxy-5-aminovalerate; Pyrrole-2-carboxylate; D-Histidine; Staphylopine; (2S)-2-Amino-4-{[(1R)-1-carboxy-2-(1H-imidazol-4-yl)ethyl]amino}butanoate; N-Acetyl-D-glutamate

## Related pathways
Glycolysis / Gluconeogenesis; Citrate cycle (TCA cycle); Alanine, aspartate and glutamate metabolism; Glycine, serine and threonine metabolism; Cysteine and methionine metabolism; Lysine biosynthesis; Lysine degradation; Arginine and proline metabolism; Histidine metabolism; Phenylalanine metabolism; Peptidoglycan biosynthesis; Pyruvate metabolism
